One subsystem of Path2Models BMID000000142311, a genome-scale metabolic model of Francisella noatunensis subsp. orientalis (strain Toba 04): 5 reactions and 3 genes.
The model assigns no subsystems; reactions are grouped by the KEGG pathway of their KEGG reaction, so a group may be only a fragment of its pathway. Arrows are two-way because the pipeline did not curate directions.

- 2-oxoglutarate + L-phenylalanine <-> keto-phenylpyruvate + L-glutamate in the intracellular. L-Phenylalanine:2-oxoglutarate aminotransferase (EC 2.6.1.1, 2.6.1.24, 2.6.1.42, 2.6.1.5, 2.6.1.57, 2.6.1.58, 2.6.1.60, 2.6.1.7, 2.6.1.9), encoded by OOM_0398 or OOM_1718.
- H2O + NAD(+) + L-phenylalanine <-> H(+) + NADH(2-) + NH4(+) + keto-phenylpyruvate in the intracellular. L-phenylalanine:NAD+ oxidoreductase (deaminating) (EC 1.4.1.20, 1.4.1.9), encoded by OOM_0398 or OOM_1718.
- H2O + dioxygen + L-phenylalanine <-> NH4(+) + keto-phenylpyruvate + hydrogen peroxide in the intracellular. L-Phenylalanine:oxygen oxidoreductase (deaminating) (EC 1.4.3.2), encoded by OOM_0398 or OOM_1718.
- pyruvate + L-phenylalanine <-> keto-phenylpyruvate + L-alanine zwitterion in the intracellular. L-phenylalanine:pyruvate aminotransferase (EC 2.6.1.58), encoded by OOM_0398 or OOM_1718.
- dioxygen + L-phenylalanine <-> CO(2) + 2-phenylacetamide in the intracellular. L-Phenylalanine:oxygen 2-oxidoreductase (decarboxylating) (EC 1.11.1.21, 1.11.1.7), encoded by OOM_1206.

Subsystem: Phenylalanine metabolism